glycogen biosynthesis I (from ADP-D-Glucose) in Pylaiella littoralis
Subsystem of 16bestgem Pylaiella littoralis, a genome-scale metabolic model of Pylaiella littoralis. It holds 3 reactions and 11 genes.

1. alpha-D-Glucose 1-phosphate 1,6-phosphomutase
   α-D-glucopyranose 1-phosphate <=> D-glucopyranose 6-phosphate  (cytosol)
   Genes: (P_littoralis_Contig994_13_1 and P_littoralis_Contig15_25_1) or (P_littoralis_Contig605_1_3) or (P_littoralis_Contig161_61_1) or (P_littoralis_Contig449_27_1) or (P_littoralis_Contig10_144_2) or (P_littoralis_Contig605_1_3 and P_littoralis_Contig31_4_1) or (P_littoralis_Contig186_115_1) or (P_littoralis_Contig31_4_1) or (P_littoralis_Contig154_103_1)

2. (1->4)-alpha-D-glucan:(1->4)-alpha-D-glucan 6-alpha-D-[(1->4)-alpha-D-glucano]-transferase
   a (1→4)-α-D-glucan => a glycogen  (cytosol)
   Genes: P_littoralis_Contig487_20_1

3. ADP-glucose:1,4-alpha-D-glucan 4-alpha-D-glucosyltransferase
   ADP-α-D-glucose + a (1→4)-α-D-glucan <=> ADP + a (1→4)-α-D-glucan  (cytosol)
   Genes: P_littoralis_Contig304_38_1